Protein modification > phosphorylation > protein kinase (BUB)
Malus domestica, MapMan bin assignment (PLAZA 5.0)

Identifier: 18.4.8
Parent bin: Protein modification > phosphorylation

Genes assigned to this bin (1):
- MD17G1236100
